Pathway: Exopolysaccharide biosynthesis - Caldicellulosiruptor changbaiensis
KEGG pathway ccha00543
Organism: Caldicellulosiruptor changbaiensis (Prokaryotes > Bacteria > other Bacillota > Caldicellulosiruptor)
The steps and any description are KEGG's general ones. This genome's genes are matched to them by orthology.
Class: Metabolism > Glycan biosynthesis and metabolism

## Genes
cysE (ELD05_11375): serine O-acetyltransferase [K00640; EC 2.3.1.30]
